MapMan bin: RNA biosynthesis > organelle machinery > RNA polymerase activities > plastid-encoded RNA polymerase (PEP) complex > essential co-factor components > component PAP12/TAC7
Species: Solanum lycopersicum
Database: MapMan bin assignment (MapMan store resource 539)
Identifier: 15.6.1.2.2.12
Parent bin: RNA biosynthesis > organelle machinery > RNA polymerase activities > plastid-encoded RNA polymerase (PEP) complex > essential co-factor components

Genes assigned to this bin (1):
- LOC101262600 (protein PLASTID TRANSCRIPTIONALLY ACTIVE 7)
